MapMan bin: Cell cycle organisation > mitosis and meiosis > sister chromatid separation > cohesin regulator complex > component SMC3/TTN7
Species: Schrenkiella parvula
Database: MapMan bin assignment (PLAZA 5.0)
Identifier: 13.3.4.1.2
Parent bin: Cell cycle organisation > mitosis and meiosis > sister chromatid separation > cohesin regulator complex

Genes assigned to this bin (1):
- Sp4g09970
